# Vesicle trafficking > ER export trafficking > Coat protein II (COPII) coatomer machinery > coat protein complex > scaffolding component Sec31

Organism: Miscanthus sinensis
Source: MapMan bin assignment (PLAZA 5.0)

Genes assigned to this bin (2):
- Misin03G360100
- Misin04G380600

Identifier: 22.1.1.1.2
Parent bin: Vesicle trafficking > ER export trafficking > Coat protein II (COPII) coatomer machinery > coat protein complex
